Menaquinone biosynthesis in Ophiophagus hannah

Class: Quinol/quinone metabolism. Proteins placed by automatic annotation (unreviewed entries).

Member: 4-hydroxybenzoate polyprenyltransferase (EC 2.5.1.39). Genes: UBIAD1 (L345_04856, V8P5U0)
  menadiol + (2E,6E,10E)-geranylgeranyl diphosphate = menaquinol-4 + diphosphate [RHEA:74083]
  all-trans-decaprenyl diphosphate + 4-hydroxybenzoate = 4-hydroxy-3-(all-trans-decaprenyl)benzoate + diphosphate [RHEA:44564]
